2-deoxy-D-ribose 1-phosphate degradation in Corynebacterium resistens DSM 45100

Class: Carbohydrate degradation. Proteins placed by automatic annotation (unreviewed entries).

Sub-pathway: D-glyceraldehyde 3-phosphate and acetaldehyde from 2-deoxy-alpha-D-ribose 1-phosphate
Step 2 of 2: deoxyribose-phosphate aldolase (EC 4.1.2.4). Genes: deoC (CRES_0388, F8DXV4), deoC (CRES_1969, F8E350)
  2-deoxy-D-ribose 5-phosphate = D-glyceraldehyde 3-phosphate + acetaldehyde [RHEA:12821]
